# Oxidative phosphorylation - Allofrancisella heilbronnii W12-1067
KEGG pathway ahei00190
Organism: Allofrancisella heilbronnii W12-1067
Genes are placed on KEGG's reference pathway by orthology. The organism may not use every step.
Only part of this genome's gene assignments is listed here.
Class: Metabolism > Energy metabolism

Reactions
- Ubiquinone + NADH + H+ => Ubiquinol + NAD+. Ubiquinone + NADH + H+ + 4 H+ <=> Ubiquinol + NAD+ + 4 H+ (R11945, EC 7.1.1.2). Catalysed by NADH-quinone oxidoreductase subunit A: ndhC (FRA_00680); NADH-quinone oxidoreductase subunit D: FRA_00695; NADH-quinone oxidoreductase subunit F: nuoF (FRA_00705); NADH-quinone oxidoreductase subunit H: nuoH (FRA_00715); NADH-quinone oxidoreductase subunit I: nuoI (FRA_00720); NADH-quinone oxidoreductase subunit J: FRA_00725; NADH-quinone oxidoreductase subunit L: nuoL (FRA_00735); NADH-quinone oxidoreductase subunit M: FRA_00740; NADH-quinone oxidoreductase subunit N: FRA_00745.

Other genes on the map
- FRA_07175: cytochrome bd ubiquinol oxidase subunit I [K00425; EC 7.1.1.7]
- FRA_00835: F-type H+-transporting ATPase subunit c [K02110]
- atpA (FRA_00850): F-type H+/Na+-transporting ATPase subunit alpha [K02111; EC 7.1.2.2, 7.2.2.1]
- atpD (FRA_00860): F-type H+/Na+-transporting ATPase subunit beta [K02112; EC 7.1.2.2, 7.2.2.1]
- FRA_00865: F-type H+-transporting ATPase subunit epsilon [K02114]
- cyoB (FRA_07690): cytochrome o ubiquinol oxidase subunit I [K02298; EC 7.1.1.3]
- ppk2 (FRA_01490): polyphosphate kinase [K22468; EC 2.7.4.34]

Modules complete in this genome
- NADH:quinone oxidoreductase, prokaryotes (M00144)
